Organism: Cupriavidus phytorum. Proteins placed by automatic annotation (unreviewed entries).

Sub-pathway: L-histidine from 5-phospho-alpha-D-ribose 1-diphosphate
Step 1 of 9: ATP phosphoribosyltransferase (EC 2.4.2.17). Genes: hisG (C7416_11396, A0A1C3W6N2)
  1-(5-phospho-beta-D-ribosyl)-ATP + diphosphate = 5-phospho-alpha-D-ribose 1-diphosphate + ATP [RHEA:18473]
Step 2 of 9: phosphoribosyl-ATP diphosphatase (EC 3.6.1.31). Genes: hisE (C7416_113105, A0A1C3W5H9)
  1-(5-phospho-beta-D-ribosyl)-ATP + H2O = 1-(5-phospho-beta-D-ribosyl)-5'-AMP + diphosphate + H(+) [RHEA:22828]
Step 3 of 9: phosphoribosyl-AMP cyclohydrolase (EC 3.5.4.19); phosphoribosyl-ATP diphosphatase (EC 3.6.1.31). Genes: hisI (C7416_113104, A0A1C3W5Q4)
  1-(5-phospho-beta-D-ribosyl)-5'-AMP + H2O = 1-(5-phospho-beta-D-ribosyl)-5-[(5-phospho-beta-D-ribosylamino)methylideneamino]imidazole-4-carboxamide [RHEA:20049]
  1-(5-phospho-beta-D-ribosyl)-ATP + H2O = 1-(5-phospho-beta-D-ribosyl)-5'-AMP + diphosphate + H(+) [RHEA:22828]
Step 4 of 9: 1-(5-phosphoribosyl)-5-[(5-phosphoribosylamino)methylideneamino]imidazole-4-carboxamide isomerase (EC 5.3.1.16). Genes: hisA (C7416_113102, A0A2W7PG90)
  1-(5-phospho-beta-D-ribosyl)-5-[(5-phospho-beta-D-ribosylamino)methylideneamino]imidazole-4-carboxamide = 5-[(5-phospho-1-deoxy-D-ribulos-1-ylimino)methylamino]-1-(5-phospho-beta-D-ribosyl)imidazole-4-carboxamide [RHEA:15469]
Step 5 of 9: imidazole glycerol-phosphate synthase (EC 4.3.2.10); glutaminase (EC 3.5.1.2). Genes: hisH (C7416_113101, A0A2W7NPB2)
  5-[(5-phospho-1-deoxy-D-ribulos-1-ylimino)methylamino]-1-(5-phospho-beta-D-ribosyl)imidazole-4-carboxamide + L-glutamine = D-erythro-1-(imidazol-4-yl)glycerol 3-phosphate + 5-amino-1-(5-phospho-beta-D-ribosyl)imidazole-4-carboxamide + L-glutamate + H(+) [RHEA:24793]
  L-glutamine + H2O = L-glutamate + NH4(+) [RHEA:15889]
Step 6 of 9: imidazoleglycerol-phosphate dehydratase (EC 4.2.1.19). Genes: hisB (C7416_11399, A0A1C3W5L4)
  D-erythro-1-(imidazol-4-yl)glycerol 3-phosphate = 3-(imidazol-4-yl)-2-oxopropyl phosphate + H2O [RHEA:11040]
Step 7 of 9: histidinol-phosphate transaminase (EC 2.6.1.9). Genes: hisC (C7416_11398, A0A2W7NPF6), hisC (C7416_10481, A0A2W7NZ06), hisC (C7416_103459, A0A2W7PPX7)
  L-histidinol phosphate + 2-oxoglutarate = 3-(imidazol-4-yl)-2-oxopropyl phosphate + L-glutamate [RHEA:23744]
Step 9 of 9: histidinol dehydrogenase (EC 1.1.1.23). Genes: hisD (C7416_11397, A0A2W7NVW0)
  L-histidinol + 2 NAD(+) + H2O = L-histidine + 2 NADH + 3 H(+) [RHEA:20641]

Not placed at a step:
Other members. Genes: hisF (C7416_113103, A0A2W7NRX0), hisZ (C7416_102311, A0A2W7P7P4)

Pathway: L-histidine biosynthesis (amino-acid biosynthesis) in Cupriavidus phytorum.
